Organism: Coffea canephora
Source: MapMan bin assignment (PLAZA 5.0)

Genes assigned to this bin (1):
- Cc02_g31420

MapMan bin: Photosynthesis > photophosphorylation > photosystem II > assembly > assembly factor (RBD1)
Identifier: 1.1.1.3.15
Parent bin: Photosynthesis > photophosphorylation > photosystem II > assembly
